Organism: Achromobacter anxifer. Proteins placed by automatic annotation (unreviewed entries).

Sub-pathway: L-seryl-tRNA(Sec) from L-serine and tRNA(Sec)
Step 1 of 1: serine--tRNA ligase (EC 6.1.1.11). Genes: serS (LMG26858_00106, A0A6S7C423)
  tRNA(Ser) + L-serine + ATP = L-seryl-tRNA(Ser) + AMP + diphosphate + H(+) [RHEA:12292]
  tRNA(Sec) + L-serine + ATP = L-seryl-tRNA(Sec) + AMP + diphosphate + H(+) [RHEA:42580]

Sub-pathway: selenocysteinyl-tRNA(Sec) from L-seryl-tRNA(Sec) (bacterial route)
Step 1 of 1: L-seryl-tRNA(Sec) selenium transferase (EC 2.9.1.1). Genes: selA (LMG26858_06026, A0A6S7ETW7)
  L-seryl-tRNA(Sec) + selenophosphate + H(+) = L-selenocysteinyl-tRNA(Sec) + phosphate [RHEA:22728]

Pathway: selenocysteinyl-tRNA(Sec) biosynthesis (aminoacyl-trna biosynthesis) in Achromobacter anxifer.
